Pectin degradation in Pseudolactococcus hodotermopsidis

Class: Glycan metabolism. Proteins placed by automatic annotation (unreviewed entries).

Sub-pathway: 2-dehydro-3-deoxy-D-gluconate from pectin
Step 4 of 5: 5-dehydro-4-deoxy-D-glucuronate isomerase (EC 5.3.1.17). Genes: kduI2_1 (Hs30E_04900, A0A6A0B942), kduI2_2 (Hs30E_15150, A0A6A0BEU6)
  5-dehydro-4-deoxy-D-glucuronate = 3-deoxy-D-glycero-2,5-hexodiulosonate [RHEA:23896]
